Organism: Corythaixoides concolor. Proteins placed by automatic annotation (unreviewed entries).

Member: alpha-1,3-mannosyl-glycoprotein 2-beta-N-acetylglucosaminyltransferase (EC 2.4.1.101). Genes: Mgat1 (CORCON_R15226, A0A7L0G0V6)
  N(4)-(alpha-D-Man-(1->3)-[alpha-D-Man-(1->3)-[alpha-D-Man-(1->6)]-alpha-D-Man-(1->6)]-beta-D-Man-(1->4)-beta-D-GlcNAc-(1->4)-beta-D-GlcNAc)-L-asparaginyl-[protein] (N-glucan mannose isomer 5A1,2) + UDP-N-acetyl-alpha-D-glucosamine = N(4)-{beta-D-GlcNAc-(1->2)-alpha-D-Man-(1->3)-[alpha-D-Man-(1->3)-[alpha-D-Man-(1->6)]-alpha-D-Man-(1->6)]-beta-D-Man-(1->4)-beta-D-GlcNAc-(1->4)-beta-D-GlcNAc}-L-asparaginyl-[protein] + UDP + H(+) [RHEA:11456]
Member: alpha-1,6-mannosyl-glycoprotein 2-beta-N-acetylglucosaminyltransferase (EC 2.4.1.143). Genes: Mgat2 (CORCON_R14981, A0A7L0F5N5)
  an N(4)-{beta-D-GlcNAc-(1->2)-alpha-D-Man-(1->3)-[alpha-D-Man-(1->6)]-beta-D-Man-(1->4)-beta-D-GlcNAc-(1->4)-beta-D-GlcNAc}-L-asparaginyl-[protein] + UDP-N-acetyl-alpha-D-glucosamine = N(4)-{beta-D-GlcNAc-(1->2)-alpha-D-Man-(1->3)-[beta-D-GlcNAc-(1->2)-alpha-D-Man-(1->6)]-beta-D-Man-(1->4)-beta-D-GlcNAc-(1->4)-beta-D-GlcNAc}-L-asparaginyl-[protein] + UDP + H(+) [RHEA:12941]
Member: glycoprotein 6-alpha-L-fucosyltransferase (EC 2.4.1.68). Genes: Fut8 (CORCON_R02136, A0A7L0F9X2)
  N(4)-{beta-D-GlcNAc-(1->2)-alpha-D-Man-(1->3)-[beta-D-GlcNAc-(1->2)-alpha-D-Man-(1->6)]-beta-D-Man-(1->4)-beta-D-GlcNAc-(1->4)-beta-D-GlcNAc}-L-asparaginyl-[protein] + GDP-beta-L-fucose = an N(4)-{beta-D-GlcNAc-(1->2)-alpha-D-Man-(1->3)-[beta-D-GlcNAc-(1->2)-alpha-D-Man-(1->6)]-beta-D-Man-(1->4)-beta-D-GlcNAc-(1->4)-[alpha-L-Fuc-(1->6)]-beta-D-GlcNAc}-L-asparaginyl-[protein] + GDP + H(+) [RHEA:12985]
Member: UDP-N-acetylglucosamine--dolichyl-phosphate N-acetylglucosaminephosphotransferase (EC 2.7.8.15). Genes: Dpagt1 (CORCON_R05174, A0A7L0FX23)
  a di-trans,poly-cis-dolichyl phosphate + UDP-N-acetyl-alpha-D-glucosamine = an N-acetyl-alpha-D-glucosaminyl-diphospho-di-trans,poly-cis-dolichol + UMP [RHEA:13289]
Member: dolichyldiphosphatase (EC 3.6.1.43). Genes: Dolpp1 (CORCON_R09117, A0A7L0F238)
  a di-trans,poly-cis-dolichyl diphosphate + H2O = a di-trans,poly-cis-dolichyl phosphate + phosphate + H(+) [RHEA:14385]
Member: N-acetylgalactosaminide beta-1,3-galactosyltransferase (EC 2.4.1.122). Genes: C1galt1 (CORCON_R01179, A0A7L0FUE1)
  an N-acetyl-alpha-D-galactosaminyl derivative + UDP-alpha-D-galactose = a beta-D-galactosyl-(1->3)-N-acetyl-alpha-D-galactosaminyl derivative + UDP + H(+) [RHEA:15621]
Member: alpha-1,6-mannosyl-glycoprotein 6-beta-N-acetylglucosaminyltransferase (EC 2.4.1.155). Genes: Mgat5b (CORCON_R12051, A0A7L0EZK5), Mgat5 (CORCON_R04008, A0A7L0FNI7)
  N(4)-{beta-D-GlcNAc-(1->2)-[beta-D-GlcNAc-(1->4)]-alpha-D-Man-(1->3)-[beta-D-GlcNAc-(1->2)-alpha-D-Man-(1->6)]-beta-D-Man-(1->4)-beta-D-GlcNAc-(1->4)-beta-D-GlcNAc}-L-asparaginyl-[protein] + UDP-N-acetyl-alpha-D-glucosamine = N(4)-{beta-D-GlcNAc-(1->2)-[beta-D-GlcNAc-(1->4)]-alpha-D-Man-(1->3)-[beta-D-GlcNAc-(1->2)-[beta-D-GlcNAc-(1->6)]-alpha-D-Man-(1->6)]-beta-D-Man-(1->4)-beta-D-GlcNAc-(1->4)-beta-D-GlcNAc}-L-asparaginyl-[protein] + UDP + H(+) [RHEA:16921]
Member: N-acetyllactosamine synthase (EC 2.4.1.90). Genes: B4galt4 (CORCON_R07090, A0A7L0FK06), B4galt1 (CORCON_R14520, A0A7L0FV44)
  N-acetyl-D-glucosamine + UDP-alpha-D-galactose = beta-D-galactosyl-(1->4)-N-acetyl-D-glucosamine + UDP + H(+) [RHEA:17745]
Member: N-acetyllactosamine synthase (EC 2.4.1.90); neolactotriaosylceramide beta-1,4-galactosyltransferase (EC 2.4.1.275); beta-N-acetylglucosaminylglycopeptide beta-1,4-galactosyltransferase (EC 2.4.1.38). Genes: B4galt3_1 (CORCON_R02686, A0A7L0G193)
  N-acetyl-D-glucosamine + UDP-alpha-D-galactose = beta-D-galactosyl-(1->4)-N-acetyl-D-glucosamine + UDP + H(+) [RHEA:17745]
  a beta-D-GlcNAc-(1->3)-beta-D-Gal-(1->4)-beta-D-Glc-(1<->1)-Cer(d18:1(4E)) + UDP-alpha-D-galactose = a neolactoside nLc4Cer(d18:1(4E)) + UDP + H(+) [RHEA:31499]
  an N-acetyl-beta-D-glucosaminyl derivative + UDP-alpha-D-galactose = a beta-D-galactosyl-(1->4)-N-acetyl-beta-D-glucosaminyl derivative + UDP + H(+) [RHEA:22932]
  a neolactoside IV(3)-beta-GlcNAc-nLc4Cer + UDP-alpha-D-galactose = a neolactoside nLc6Cer + UDP + H(+) [RHEA:62548]
  a beta-D-glucosylceramide + UDP-alpha-D-galactose = a beta-D-galactosyl-(1->4)-beta-D-glucosyl-(1<->1)-ceramide + UDP + H(+) [RHEA:62552]
Member: dolichyl-phosphate beta-D-mannosyltransferase (EC 2.4.1.83). Genes: Dpm1 (CORCON_R03291, A0A7L0F5T7)
  a di-trans,poly-cis-dolichyl phosphate + GDP-alpha-D-mannose = a di-trans,poly-cis-dolichyl beta-D-mannosyl phosphate + GDP [RHEA:21184]
Member: dolichyl-diphosphooligosaccharide--protein glycotransferase (EC 2.4.99.18). Genes: Stt3b (CORCON_R08546, A0A7L0FP28), Stt3a (CORCON_R07222, A0A7L0G2C5)
  a di-trans,poly-cis-dolichyl diphosphooligosaccharide + L-asparaginyl-[protein] = N(4)-(oligosaccharide-(1->4)-N-acetyl-beta-D-glucosaminyl-(1->4)-N-acetyl-beta-D-glucosaminyl)-L-asparaginyl-[protein] + a di-trans,poly-cis-dolichyl diphosphate + H(+) [RHEA:22980]
Member: galactosylgalactosylxylosylprotein 3-beta-glucuronosyltransferase (EC 2.4.1.135). Genes: B3gat1_0 (CORCON_R13905, A0A7L0F390), B3gat2 (CORCON_R10100, A0A7L0FJI4), B3gat1_1 (CORCON_R03869, A0A7L0FLI4)
  3-O-(beta-D-galactosyl-(1->3)-beta-D-galactosyl-(1->4)-beta-D-xylosyl)-L-seryl-[protein] + UDP-alpha-D-glucuronate = 3-O-(beta-D-GlcA-(1->3)-beta-D-Gal-(1->3)-beta-D-Gal-(1->4)-beta-D-Xyl)-L-seryl-[protein] + UDP + H(+) [RHEA:24168]
Member: GDP-Man:Man2GlcNAc2-PP-dolichol alpha-1,6-mannosyltransferase (EC 2.4.1.257); GDP-Man:Man1GlcNAc2-PP-dolichol alpha-1,3-mannosyltransferase (EC 2.4.1.132). Genes: Alg2 (CORCON_R14708, A0A7L0FFL2)
  an alpha-D-Man-(1->3)-beta-D-Man-(1->4)-beta-D-GlcNAc-(1->4)-alpha-D-GlcNAc-diphospho-di-trans,poly-cis-dolichol + GDP-alpha-D-mannose = an alpha-D-Man-(1->3)-[alpha-D-Man-(1->6)]-beta-D-Man-(1->4)-beta-D-GlcNAc-(1->4)-alpha-D-GlcNAc-diphospho-di-trans,poly-cis-dolichol + GDP + H(+) [RHEA:29519]
  a beta-D-Man-(1->4)-beta-D-GlcNAc-(1->4)-alpha-D-GlcNAc-diphospho-di-trans,poly-cis-dolichol + GDP-alpha-D-mannose = an alpha-D-Man-(1->3)-beta-D-Man-(1->4)-beta-D-GlcNAc-(1->4)-alpha-D-GlcNAc-diphospho-di-trans,poly-cis-dolichol + GDP + H(+) [RHEA:29515]
Member: GDP-Man:Man3GlcNAc2-PP-dolichol alpha-1,2-mannosyltransferase (EC 2.4.1.131). Genes: Alg11 (CORCON_R05394, A0A7L0FPL4)
  an alpha-D-Man-(1->3)-[alpha-D-Man-(1->6)]-beta-D-Man-(1->4)-beta-D-GlcNAc-(1->4)-alpha-D-GlcNAc-diphospho-di-trans,poly-cis-dolichol + 2 GDP-alpha-D-mannose = an alpha-D-Man-(1->2)-alpha-D-Man-(1->2)-alpha-D-Man-(1->3)-[alpha-D-Man-(1->6)]-beta-D-Man-(1->4)-beta-D-GlcNAc-(1->4)-alpha-D-GlcNAc-diphospho-di-trans,poly-cis-dolichol + 2 GDP + 2 H(+) [RHEA:29523]
Member: dolichyl-P-Man:Man5GlcNAc2-PP-dolichol alpha-1,3-mannosyltransferase (EC 2.4.1.258). Genes: Alg3 (CORCON_R11893, A0A7L0FX43)
  an alpha-D-Man-(1->2)-alpha-D-Man-(1->2)-alpha-D-Man-(1->3)-[alpha-D-Man-(1->6)]-beta-D-Man-(1->4)-beta-D-GlcNAc-(1->4)-alpha-D-GlcNAc-diphospho-di-trans,poly-cis-dolichol + a di-trans,poly-cis-dolichyl beta-D-mannosyl phosphate = an alpha-D-Man-(1->2)-alpha-D-Man-(1->2)-alpha-D-Man-(1->3)-[alpha-D-Man-(1->3)-alpha-D-Man-(1->6)]-beta-D-Man-(1->4)-beta-D-GlcNAc-(1->4)-alpha-D-GlcNAc-diphospho-di-trans,poly-cis-dolichol + a di-trans,poly-cis-dolichyl phosphate + H(+) [RHEA:29527]
Member: dolichyl-P-Man:Man7GlcNAc2-PP-dolichol alpha-1,6-mannosyltransferase (EC 2.4.1.260). Genes: Alg12 (CORCON_R14805, A0A7L0FUC1)
  an alpha-D-Man-(1->2)-alpha-D-Man-(1->2)-alpha-D-Man-(1->3)-[alpha-D-Man-(1->2)-alpha-D-Man-(1->3)-alpha-D-Man-(1->6)]-beta-D-Man-(1->4)-beta-D-GlcNAc-(1->4)-alpha-D-GlcNAc-diphospho-di-trans,poly-cis-dolichol + a di-trans,poly-cis-dolichyl beta-D-mannosyl phosphate = an alpha-D-Man-(1->2)-alpha-D-Man-(1->2)-alpha-D-Man-(1->3)-[alpha-D-Man-(1->2)-alpha-D-Man-(1->3)-[alpha-D-Man-(1->6)]-alpha-D-Man-(1->6)]-beta-D-Man-(1->4)-beta-D-GlcNAc-(1->4)-alpha-D-GlcNAc-diphospho-di-trans,poly-cis-dolichol + a di-trans,poly-cis-dolichyl phosphate + H(+) [RHEA:29535]
Member: dolichyl-P-Glc:Man9GlcNAc2-PP-dolichol alpha-1,3-glucosyltransferase (EC 2.4.1.267). Genes: Alg6 (CORCON_R06777, A0A7L0FI77)
  an alpha-D-Man-(1->2)-alpha-D-Man-(1->2)-alpha-D-Man-(1->3)-[alpha-D-Man-(1->2)-alpha-D-Man-(1->3)-[alpha-D-Man-(1->2)-alpha-D-Man-(1->6)]-alpha-D-Man-(1->6)]-beta-D-Man-(1->4)-beta-D-GlcNAc-(1->4)-alpha-D-GlcNAc-diphospho-di-trans,poly-cis-dolichol + a di-trans,poly-cis-dolichyl beta-D-glucosyl phosphate = an alpha-D-Glc-(1->3)-alpha-D-Man-(1->2)-alpha-D-Man-(1->2)-alpha-D-Man-(1->3)-[alpha-D-Man-(1->2)-alpha-D-Man-(1->3)-[alpha-D-Man-(1->2)-alpha-D-Man-(1->6)]-alpha-D-Man-(1->6)]-beta-D-Man-(1->4)-beta-D-GlcNAc-(1->4)-alpha-D-GlcNAc-diphospho-di-trans,poly-cis-dolichol + a di-trans,poly-cis-dolichyl phosphate + H(+) [RHEA:30635]
Member: glucosylceramide beta-1,4-galactosyltransferase (EC 2.4.1.274). Genes: B4galt5 (CORCON_R03290, A0A7L0F6A1), B4galt6 (CORCON_R14433, A0A7L0F8N0)
  a beta-D-glucosyl-(1<->1')-N-acylsphing-4-enine + UDP-alpha-D-galactose = a beta-D-Gal-(1->4)-beta-D-Glc-(1<->1)-Cer(d18:1(4E)) + UDP + H(+) [RHEA:31495]
Member: protein O-mannose beta-1,4-N-acetylglucosaminyltransferase (EC 2.4.1.312). Genes: Pomgnt2 (CORCON_R03699, A0A7L0FD18)
  3-O-(alpha-D-mannosyl)-L-threonyl-[protein] + UDP-N-acetyl-alpha-D-glucosamine = 3-O-(N-acetyl-beta-D-glucosaminyl-(1->4)-alpha-D-mannosyl)-L-threonyl-[protein] + UDP + H(+) [RHEA:37663]
Member. Genes: B4gat1 (CORCON_R08977, A0A7L0G2G1)
  3-O-[beta-D-Xyl-(1->4)-Rib-ol-P-Rib-ol-P-3-beta-D-GalNAc-(1->3)-beta-D-GlcNAc-(1->4)-(O-6-P-alpha-D-Man)]-Thr-[protein] + UDP-alpha-D-glucuronate = 3-O-[beta-D-GlcA-(1->3)-beta-D-Xyl-(1->4)-Rib-ol-P-Rib-ol-P-3-beta-D-GalNAc-(1->3)-beta-D-GlcNAc-(1->4)-(O-6-P-alpha-D-Man)]-Thr-[protein] + UDP + H(+) [RHEA:46860]
Member: polypeptide N-acetylgalactosaminyltransferase (EC 2.4.1.41). Genes: Galnt10 (CORCON_R10491, A0A7L0EWH2), Galnt3 (CORCON_R12023, A0A7L0EYM6), Galnt16 (CORCON_R12622, A0A7L0FC40), Galnt2 (CORCON_R06431, A0A7L0FDF5), Galnt14 (CORCON_R14457, A0A7L0FGX1), Galntl6 (CORCON_R08892, A0A7L0FR47)
  L-threonyl-[protein] + UDP-N-acetyl-alpha-D-galactosamine = a 3-O-[N-acetyl-alpha-D-galactosaminyl]-L-threonyl-[protein] + UDP + H(+) [RHEA:52424]
  L-seryl-[protein] + UDP-N-acetyl-alpha-D-galactosamine = a 3-O-[N-acetyl-alpha-D-galactosaminyl]-L-seryl-[protein] + UDP + H(+) [RHEA:23956]
Member: ditrans,polycis-polyprenyl diphosphate synthase [(2E,6E)-farnesyl diphosphate specific] (EC 2.5.1.87). Genes: Nus1 (CORCON_R14395, A0A7L0FKI1)
  n isopentenyl diphosphate + (2E,6E)-farnesyl diphosphate = a di-trans,poly-cis-polyprenyl diphosphate + n diphosphate [RHEA:53008]
Member: dolichyl-phosphate-mannose--protein mannosyltransferase (EC 2.4.1.109). Genes: Pomt1 (CORCON_R13436, A0A7L0EXP7)
  a di-trans,poly-cis-dolichyl beta-D-mannosyl phosphate + L-threonyl-[protein] = 3-O-(alpha-D-mannosyl)-L-threonyl-[protein] + a di-trans,poly-cis-dolichyl phosphate + H(+) [RHEA:53396]
  a di-trans,poly-cis-dolichyl beta-D-mannosyl phosphate + L-seryl-[protein] = 3-O-(alpha-D-mannosyl)-L-seryl-[protein] + a di-trans,poly-cis-dolichyl phosphate + H(+) [RHEA:17377]
Member: D-ribitol-5-phosphate cytidylyltransferase (EC 2.7.7.40). Genes: Ispd (CORCON_R05362, A0A7L0FAB4)
  D-ribulose 5-phosphate + CTP + H(+) = CDP-D-ribulose + diphosphate [RHEA:53612]
  D-ribitol 5-phosphate + CTP + H(+) = CDP-L-ribitol + diphosphate [RHEA:12456]
  D-ribose 5-phosphate + CTP + H(+) = CDP-D-ribose + diphosphate [RHEA:53872]
Member. Genes: Pomgnt1 (CORCON_R07713, A0A7L0EZN7)
  3-O-(alpha-D-mannosyl)-L-threonyl-[protein] + UDP-N-acetyl-alpha-D-glucosamine = 3-O-(N-acetyl-beta-D-glucosaminyl-(1->2)-alpha-D-mannosyl)-L-threonyl-[protein] + UDP + H(+) [RHEA:54128]
Member. Genes: Fut7 (CORCON_R11224, A0A7L0FKC2)
  an N-acetyl-alpha-neuraminyl-(2->3)-beta-D-galactosyl-(1->4)-N-acetyl-beta-D-glucosaminyl derivative + GDP-beta-L-fucose = an alpha-Neu5Ac-(2->3)-beta-D-Gal-(1->4)-[alpha-L-Fuc-(1->3)]-beta-D-GlcNAc derivative + GDP + H(+) [RHEA:56076]
Member: 4-galactosyl-N-acetylglucosaminide 3-alpha-L-fucosyltransferase (EC 2.4.1.152). Genes: Fut9 (CORCON_R15034, A0A7L0FEU0)
  an N-acetyl-alpha-neuraminyl-(2->3)-beta-D-galactosyl-(1->4)-N-acetyl-beta-D-glucosaminyl derivative + GDP-beta-L-fucose = an alpha-Neu5Ac-(2->3)-beta-D-Gal-(1->4)-[alpha-L-Fuc-(1->3)]-beta-D-GlcNAc derivative + GDP + H(+) [RHEA:56076]
  a beta-D-galactosyl-(1->4)-N-acetyl-beta-D-glucosaminyl derivative + GDP-beta-L-fucose = a beta-D-galactosyl-(1->4)-[alpha-L-fucosyl-(1->3)]-N-acetyl-beta-D-glucosaminyl derivative + GDP + H(+) [RHEA:14257]
  a neolactoside nLc4Cer + GDP-beta-L-fucose = a neolactoside III(3)-alpha-Fuc-nLc4Cer + GDP + H(+) [RHEA:48376]
  an alpha-Neu5Ac-(2->3)-beta-D-Gal-(1->4)-beta-D-GlcNAc-(1->3)-beta-D-Gal-(1->4)-beta-D-GlcNAc derivative + GDP-beta-L-fucose = an alpha-Neu5Ac-(2->3)-beta-D-Gal-(1->4)-beta-D-GlcNAc-(1->3)-beta-D-Gal-(1->4)-[alpha-L-Fuc-(1->3)]-beta-D-GlcNAc derivative + GDP + H(+) [RHEA:68044]
  alpha-N-glycoloylneuraminosyl-(2->3)-beta-D-galactosyl-(1->4)-N-acetyl-beta-D-glucosaminyl-(1->3)-beta-D-galactosyl-(1->4)-N-acetyl-beta-D-glucosaminyl-(1->3)-beta-D-galactosyl-(1->4)-beta-D-glucosyl-(1<->1')-ceramide + GDP-beta-L-fucose = alpha-N-glycoloylneuraminosyl-(2->3)-beta-D-galactosyl-(1->4)-N-acetyl-beta-D-glucosaminyl-(1->3)-beta-D-galactosyl-(1->4)-[alpha-L-fucosyl-(1->3)]-N-acetyl-beta-D-glucosaminyl-(1->3)-beta-D-galactosyl-(1->4)-beta-D-glucosyl-(1<->1')-ceramide + GDP + H(+) [RHEA:48388]
  an alpha-L-Fuc-(1->2)-beta-D-Gal-(1->4)-beta-D-GlcNAc derivative + GDP-beta-L-fucose = an alpha-L-Fuc-(1->2)-beta-D-Gal-(1->4)-[alpha-L-Fuc-(1->3)]-beta-D-GlcNAc derivative + GDP + H(+) [RHEA:77191]
  beta-D-Gal-(1->4)-beta-D-GlcNAc-(1->3)-beta-D-Gal-(1->4)-D-Glc + GDP-beta-L-fucose = beta-D-Gal-(1->4)-[alpha-L-Fuc-(1->3)]-beta-D-GlcNAc-(1->3)-beta-D-Gal-(1->4)-D-Glc + GDP + H(+) [RHEA:77187]
  alpha-D-galactosyl-(1->3)-beta-D-galactosyl-(1->4)-N-acetyl-beta-D-glucosaminyl-(1->3)-beta-D-galactosyl-(1->4)-beta-D-glucosyl-(1<->1')-ceramide + GDP-beta-L-fucose = a neolactoside IV(3)-alpha-Gal,III(3)-alpha-Fuc-nLc4Cer + GDP + H(+) [RHEA:48380]
Member: 4-galactosyl-N-acetylglucosaminide 3-alpha-L-fucosyltransferase (EC 2.4.1.152); 3-galactosyl-N-acetylglucosaminide 4-alpha-L-fucosyltransferase (EC 2.4.1.65). Genes: Fut3 (CORCON_R14071, A0A7L0FRM0)
  an N-acetyl-alpha-neuraminyl-(2->3)-beta-D-galactosyl-(1->4)-N-acetyl-beta-D-glucosaminyl derivative + GDP-beta-L-fucose = an alpha-Neu5Ac-(2->3)-beta-D-Gal-(1->4)-[alpha-L-Fuc-(1->3)]-beta-D-GlcNAc derivative + GDP + H(+) [RHEA:56076]
  a beta-D-galactosyl-(1->4)-N-acetyl-beta-D-glucosaminyl derivative + GDP-beta-L-fucose = a beta-D-galactosyl-(1->4)-[alpha-L-fucosyl-(1->3)]-N-acetyl-beta-D-glucosaminyl derivative + GDP + H(+) [RHEA:14257]
  an alpha-Neu5Ac-(2->3)-beta-D-Gal-(1->4)-beta-D-GlcNAc-(1->3)-beta-D-Gal-(1->4)-[alpha-L-Fuc-(1->3)]-beta-D-GlcNAc derivative + GDP-beta-L-fucose = an alpha-Neu5Ac-(2->3)-beta-D-Gal-(1->4)-[alpha-L-Fuc-(1->3)]-beta-D-GlcNAc-(1->3)-beta-D-Gal-(1->4)-[alpha-L-Fuc-(1->3)]-beta-D-GlcNAc derivative + GDP + H(+) [RHEA:52864]
  beta-D-galactosyl-(1->4)-N-acetyl-D-glucosamine + GDP-beta-L-fucose = beta-D-galactosyl-(1->4)-[alpha-L-fucosyl-(1->3)]-N-acetyl-D-glucosamine + GDP + H(+) [RHEA:62824]
  a beta-D-galactosyl-(1->3)-N-acetyl-beta-D-glucosaminyl derivative + GDP-beta-L-fucose = a beta-D-galactosyl-(1->3)-[alpha-L-fucosyl-(1->4)]-N-acetyl-beta-D-glucosaminyl derivative + GDP + H(+) [RHEA:23628]
  an alpha-Neu5Ac-(2->3)-beta-D-Gal-(1->3)-D-GlcNAc derivative + GDP-beta-L-fucose = an alpha-Neu5Ac-(2->3)-beta-D-Gal-(1->3)-[alpha-L-Fuc-(1->4)]-beta-D-GlcNAc derivative + GDP + H(+) [RHEA:62904]
Member: 4-galactosyl-N-acetylglucosaminide 3-alpha-L-fucosyltransferase (EC 2.4.1.152). Genes: Fut4 (CORCON_R03626, A0A7L0FLY8)
  an N-acetyl-alpha-neuraminyl-(2->3)-beta-D-galactosyl-(1->4)-N-acetyl-beta-D-glucosaminyl derivative + GDP-beta-L-fucose = an alpha-Neu5Ac-(2->3)-beta-D-Gal-(1->4)-[alpha-L-Fuc-(1->3)]-beta-D-GlcNAc derivative + GDP + H(+) [RHEA:56076]
  a beta-D-galactosyl-(1->4)-N-acetyl-beta-D-glucosaminyl derivative + GDP-beta-L-fucose = a beta-D-galactosyl-(1->4)-[alpha-L-fucosyl-(1->3)]-N-acetyl-beta-D-glucosaminyl derivative + GDP + H(+) [RHEA:14257]
  an alpha-Neu5Ac-(2->3)-beta-D-Gal-(1->4)-beta-D-GlcNAc-(1->3)-beta-D-Gal-(1->4)-beta-D-GlcNAc derivative + GDP-beta-L-fucose = an alpha-Neu5Ac-(2->3)-beta-D-Gal-(1->4)-beta-D-GlcNAc-(1->3)-beta-D-Gal-(1->4)-[alpha-L-Fuc-(1->3)]-beta-D-GlcNAc derivative + GDP + H(+) [RHEA:68044]
  an alpha-Neu5Ac-(2->3)-beta-D-Gal-(1->4)-beta-D-GlcNAc6S derivative + GDP-beta-L-fucose = an alpha-Neu5Ac-(2->3)-beta-D-Gal-(1->4)-[alpha-L-Fuc-(1->3)]-beta-D-GlcNAc6S derivative + GDP + H(+) [RHEA:62004]
Member. Genes: Uggt1 (CORCON_R12305, A0A7L0F3E2)
  N(4)-(alpha-D-Man-(1->2)-alpha-D-Man-(1->2)-alpha-D-Man-(1->3)-[alpha-D-Man-(1->2)-alpha-D-Man-(1->3)-[alpha-D-Man-(1->2)-alpha-D-Man-(1->6)]-alpha-D-Man-(1->6)]-beta-D-Man-(1->4)-beta-D-GlcNAc-(1->4)-beta-D-GlcNAc)-L-asparaginyl-[protein] (N-glucan mannose isomer 9A1,2,3B1,2,3) + UDP-alpha-D-glucose = N(4)-(alpha-D-Glc-(1->3)-alpha-D-Man-(1->2)-alpha-D-Man-(1->2)-alpha-D-Man-(1->3)-[alpha-D-Man-(1->2)-alpha-D-Man-(1->3)-[alpha-D-Man-(1->2)-alpha-D-Man-(1->6)]-alpha-D-Man-(1->6)]-beta-D-Man-(1->4)-beta-D-GlcNAc-(1->4)-beta-D-GlcNAc)-L-asparaginyl-[protein] + UDP + H(+) [RHEA:61304]
Member: peptide-O-fucosyltransferase (EC 2.4.1.221). Genes: Fut11 (CORCON_R09353, A0A7L0F585), Fut10 (CORCON_R11904, A0A7L0FTQ6)
  L-seryl-[protein] + GDP-beta-L-fucose = 3-O-(alpha-L-fucosyl)-L-seryl-[protein] + GDP + H(+) [RHEA:63644]
  L-threonyl-[protein] + GDP-beta-L-fucose = 3-O-(alpha-L-fucosyl)-L-threonyl-[protein] + GDP + H(+) [RHEA:70491]
Member: polyprenal reductase (EC 1.3.1.94); 3-oxo-5alpha-steroid 4-dehydrogenase (NADP(+)) (EC 1.3.1.22). Genes: Srd5a3 (CORCON_R05312, A0A7L0FKU1)
  a di-trans,poly-cis-dolichal + NADP(+) = a di-trans,poly-cis-polyprenal + NADPH + H(+) [RHEA:80727]
  androst-4-ene-3,17-dione + NADPH + H(+) = 5alpha-androstan-3,17-dione + NADP(+) [RHEA:50816]
  17beta-hydroxy-5alpha-androstan-3-one + NADP(+) = testosterone + NADPH + H(+) [RHEA:50820]
  a 3-oxo-5alpha-steroid + NADP(+) = a 3-oxo-Delta(4)-steroid + NADPH + H(+) [RHEA:54384]
Other members. Genes: Pomt2 (CORCON_R04611, A0A7L0EYD7), Dpm2 (CORCON_R09153, A0A7L0EZ02), Ext1c (CORCON_R07481, A0A7L0F237), B4galt2 (CORCON_R13827, A0A7L0F2A6), Magt1 (CORCON_R00112, A0A7L0F7U3), Rpn2 (CORCON_R01774, A0A7L0F8R9), Galnt13 (CORCON_R08172, A0A7L0F9M0), Rpn1 (CORCON_R09383, A0A7L0F9M3), Galnt8 (CORCON_R15109, A0A7L0FBG4), Ogt (CORCON_R10921, A0A7L0FD57), Tmtc3 (CORCON_R05765, A0A7L0FGK5), Galnt1 (CORCON_R05660, A0A7L0FGQ9), Galnt4 (CORCON_R15154, A0A7L0FH49), B4galt3_0 (CORCON_R03868, A0A7L0FJH9), Ostc (CORCON_R06889, A0A7L0FLN9), Tusc3 (CORCON_R07323, A0A7L0FLZ0), Galnt17 (CORCON_R01232, A0A7L0FMF5), Alg8 (CORCON_R13038, A0A7L0FRB0), Alg9 (CORCON_R12880, A0A7L0FSX7), Ddost (CORCON_R05209, A0A7L0FU28), Tmtc2 (CORCON_R13284, A0A7L0FVB6), Tmtc4 (CORCON_R10381, A0A7L0FWK8), Dpm3 (CORCON_R15001, A0A7L0FY99), Galnt6 (CORCON_R01023, A0A7L0G148), Galnt7 (CORCON_R07340, A0A7L0G149), Dad1 (CORCON_R01361, A0A7L0G1X6)

Pathway: protein glycosylation (protein modification) in Corythaixoides concolor.
